# Valine, leucine and isoleucine degradation - Candidatus Kaistella beijingensis
KEGG pathway kbe00280
Organism: Candidatus Kaistella beijingensis (Prokaryotes > Bacteria > Bacteroidota > Kaistella)
Projected from a reference pathway through KEGG orthologs, so not all of it need apply to this organism.
Class: Metabolism > Amino acid metabolism

Propanoyl-CoA metabolism, propanoyl-CoA => succinyl-CoA (module M00741, partly present)
Step 1: Propanoyl-CoA => (S)-Methylmalonyl-CoA. Reaction R01859. No gene is listed for this step.
Step 2: (S)-Methylmalonyl-CoA <=> (R)-Methylmalonyl-CoA. (R)-Methylmalonyl-CoA <=> (S)-Methylmalonyl-CoA (R02765, EC 5.1.99.1). Catalysed by methylmalonyl-CoA/ethylmalonyl-CoA epimerase: mce (J4771_03310).
Step 3: (R)-Methylmalonyl-CoA <=> Succinyl-CoA (R00833, EC 5.4.99.2). Catalysed by methylmalonyl-CoA mutase: J4771_02765, scpA (J4771_08645).

Further reactions
L-Leucine <=> 4-Methyl-2-oxopentanoate. L-Leucine + 2-Oxoglutarate <=> 4-Methyl-2-oxopentanoate + L-Glutamate (R01090, EC 2.6.1.42). Catalysed by branched-chain amino acid aminotransferase: J4771_02255.
4-Methyl-2-oxopentanoate + Thiamin diphosphate => 3-Methyl-1-hydroxybutyl-ThPP. 4-Methyl-2-oxopentanoate + Thiamin diphosphate <=> 3-Methyl-1-hydroxybutyl-ThPP + CO2 (R07601, EC 1.2.4.4). Catalysed by 2-oxoisovalerate dehydrogenase E1 component: J4771_02520.
3-Methyl-1-hydroxybutyl-ThPP + Enzyme N6-(lipoyl)lysine <=> [Dihydrolipoyllysine-residue (2-methylpropanoyl)transferase] S-(3-methylbutanoyl)dihydrolipoyllysine + Thiamin diphosphate (R07602, EC 1.2.4.4). Catalysed by 2-oxoisovalerate dehydrogenase E1 component: J4771_02520.
Enzyme N6-(dihydrolipoyl)lysine => Enzyme N6-(lipoyl)lysine. Enzyme N6-(dihydrolipoyl)lysine + NAD+ <=> Enzyme N6-(lipoyl)lysine + NADH + H+ (R07618, EC 1.8.1.4). Catalysed by dihydrolipoyl dehydrogenase: lpdA (J4771_01690), lpdA (J4771_03485).
3-Methylcrotonyl-CoA => 3-Methylglutaconyl-CoA. ATP + 3-Methylcrotonyl-CoA + HCO3- <=> ADP + Orthophosphate + 3-Methylglutaconyl-CoA (R04138, EC 6.4.1.4). Catalysed by 3-methylcrotonyl-CoA carboxylase beta subunit: J4771_12065.
(S)-3-Hydroxy-3-methylglutaryl-CoA => Acetoacetate. (S)-3-Hydroxy-3-methylglutaryl-CoA <=> Acetyl-CoA + Acetoacetate (R01360, EC 4.1.3.4). Catalysed by hydroxymethylglutaryl-CoA lyase: J4771_08275.
3-Methyl-2-oxobutanoic acid + Thiamin diphosphate => 2-Methyl-1-hydroxypropyl-ThPP. 3-Methyl-2-oxobutanoic acid + Thiamin diphosphate <=> 2-Methyl-1-hydroxypropyl-ThPP + CO2 (R07599, EC 1.2.4.4). Catalysed by 2-oxoisovalerate dehydrogenase E1 component: J4771_02520.
2-Methyl-1-hydroxypropyl-ThPP + Enzyme N6-(lipoyl)lysine <=> [Dihydrolipoyllysine-residue (2-methylpropanoyl)transferase] S-(2-methylpropanoyl)dihydrolipoyllysine + Thiamin diphosphate (R07600, EC 1.2.4.4). Catalysed by 2-oxoisovalerate dehydrogenase E1 component: J4771_02520.
(S)-3-Methyl-2-oxopentanoic acid + Thiamin diphosphate => 2-Methyl-1-hydroxybutyl-ThPP. (S)-3-Methyl-2-oxopentanoic acid + Thiamin diphosphate <=> 2-Methyl-1-hydroxybutyl-ThPP + CO2 (R07603, EC 1.2.4.4). Catalysed by 2-oxoisovalerate dehydrogenase E1 component: J4771_02520.
Enzyme N6-(lipoyl)lysine + 2-Methyl-1-hydroxybutyl-ThPP => [Dihydrolipoyllysine-residue (2-methylpropanoyl)transferase] S-(2-methylbutanoyl)dihydrolipoyllysine + Thiamin diphosphate. 2-Methyl-1-hydroxybutyl-ThPP + Enzyme N6-(lipoyl)lysine <=> [Dihydrolipoyllysine-residue (2-methylpropanoyl)transferase] S-(2-methylbutanoyl)dihydrolipoyllysine + Thiamin diphosphate (R07604, EC 1.2.4.4). Catalysed by 2-oxoisovalerate dehydrogenase E1 component: J4771_02520.
2-Methylacetoacetyl-CoA => Propanoyl-CoA + Acetyl-CoA. Propanoyl-CoA + Acetyl-CoA <=> CoA + 2-Methylacetoacetyl-CoA (R00927, EC 2.3.1.16). Catalysed by acetyl-CoA acyltransferase: J4771_02820.
Acetyl-CoA <=> Acetoacetyl-CoA. 2 Acetyl-CoA <=> CoA + Acetoacetyl-CoA (R00238, EC 2.3.1.16, 2.3.1.9). Catalysed by acetyl-CoA C-acetyltransferase: J4771_00565; acetyl-CoA acyltransferase: J4771_02820.
(S)-Methylmalonate semialdehyde => Methylmalonate. (S)-Methylmalonate semialdehyde + NAD+ + H2O <=> Methylmalonate + NADH + H+ (R03869, EC 1.2.1.3). Catalysed by aldehyde dehydrogenase (NAD+): J4771_03735, J4771_05840.
Acetoacetate <=> Acetoacetyl-CoA. Succinyl-CoA + Acetoacetate <=> Succinate + Acetoacetyl-CoA (R00410, EC 2.8.3.5). Catalysed by 3-oxoacid CoA-transferase subunit A: J4771_04510; 3-oxoacid CoA-transferase subunit B: J4771_04505.
L-Valine <=> 3-Methyl-2-oxobutanoic acid. L-Valine + 2-Oxoglutarate <=> 3-Methyl-2-oxobutanoic acid + L-Glutamate (R01214, EC 2.6.1.42). Catalysed by branched-chain amino acid aminotransferase: J4771_02255.
L-Isoleucine <=> (S)-3-Methyl-2-oxopentanoic acid. L-Isoleucine + 2-Oxoglutarate <=> (S)-3-Methyl-2-oxopentanoic acid + L-Glutamate (R02199, EC 2.6.1.42). Catalysed by branched-chain amino acid aminotransferase: J4771_02255.
